Organism: Tenuibacillus multivorans. Proteins placed by automatic annotation (unreviewed entries).

Sub-pathway: heme A from heme O
Step 1 of 1: heme a synthase (EC 1.17.99.9). Genes: ctaA (SAMN05216498_1310, A0A1G9YCC1)
  Fe(II)-heme o + 2 A + H2O = Fe(II)-heme a + 2 AH2 [RHEA:63388]

Pathway: heme A biosynthesis (porphyrin-containing compound metabolism) in Tenuibacillus multivorans.
